Organism: Aminicella lysinilytica. Proteins placed by automatic annotation (unreviewed entries).

Sub-pathway: 2-hydroxy-3-oxobutyl phosphate from D-ribulose 5-phosphate
Step 1 of 1: 3,4-dihydroxy-2-butanone-4-phosphate synthase (EC 4.1.99.12); GTP cyclohydrolase II (EC 3.5.4.25). Genes: ribBA (EV211_1129, A0A4R6Q640)
  D-ribulose 5-phosphate = (2S)-2-hydroxy-3-oxobutyl phosphate + formate + H(+) [RHEA:18457]
  GTP + 4 H2O = 2,5-diamino-6-hydroxy-4-(5-phosphoribosylamino)-pyrimidine + formate + 2 phosphate + 3 H(+) [RHEA:23704]

Sub-pathway: 5-amino-6-(D-ribitylamino)uracil from GTP
Step 2 of 4: diaminohydroxyphosphoribosylaminopyrimidine deaminase (EC 3.5.4.26); 5-amino-6-(5-phosphoribosylamino)uracil reductase (EC 1.1.1.193). Genes: EV211_11211 (A0A4V3CRN1)
  2,5-diamino-6-hydroxy-4-(5-phosphoribosylamino)-pyrimidine + H2O + H(+) = 5-amino-6-(5-phospho-D-ribosylamino)uracil + NH4(+) [RHEA:21868]
  5-amino-6-(5-phospho-D-ribitylamino)uracil + NADP(+) = 5-amino-6-(5-phospho-D-ribosylamino)uracil + NADPH + H(+) [RHEA:17845]

Sub-pathway: riboflavin from 2-hydroxy-3-oxobutyl phosphate and 5-amino-6-(D-ribitylamino)uracil
Step 1 of 2: 6,7-dimethyl-8-ribityllumazine synthase (EC 2.5.1.78). Genes: ribH (EV211_1128, A0A4R6Q8H6)
  (2S)-2-hydroxy-3-oxobutyl phosphate + 5-amino-6-(D-ribitylamino)uracil = 6,7-dimethyl-8-(1-D-ribityl)lumazine + phosphate + 2 H2O + H(+) [RHEA:26152]

Pathway: riboflavin biosynthesis (cofactor biosynthesis) in Aminicella lysinilytica.
